Lelliottia_amnigena_S22_bc22_testmultiplegenomes (TheMEMOLab/SalmonMicrobialGenomeAtlas_SMGA): Phenylalanine, tyrosine and tryptophan biosynthesis
Organism: Lelliottia amnigena
21 reactions and 22 genes.
The model file names no subsystems; reactions are grouped by the subsystem or pathway that their identifiers have in BiGG, VMH, KEGG or MetaCyc, so a group may be only a fragment of its pathway.

reaction | equation | compartment | EC | gene rule | PMID
L arogenate NAD plus oxidoreductase | NAD+ + L-Arogenate → CO2 + NADH + L-Tyrosine | cytosol | 1.3.1.43, 1.3.1.79 | Lelliottia_amnigena_S22_bc22__testmultiplegenomes.RAST.CDS.3626 or Lelliottia_amnigena_S22_bc22__testmultiplegenomes.RAST.CDS.3627 | -
Phosphoenolpyruvate D erythrose 4 phosphate C 1 carboxyvinyltransferase phosphate hydrolysing 2 carboxy 2 oxoethyl forming | H2O + Phosphoenolpyruvate + D-Erythrose 4-phosphate → Phosphate + 2-Dehydro-3-deoxy-D-arabino-heptonate 7-phosphate | cytosol | 2.5.1.54, 4.1.2.15 | Lelliottia_amnigena_S22_bc22__testmultiplegenomes.RAST.CDS.447 or Lelliottia_amnigena_S22_bc22__testmultiplegenomes.RAST.CDS.3625 or Lelliottia_amnigena_S22_bc22__testmultiplegenomes.RAST.CDS.1020 or Lelliottia_amnigena_S22_bc22__testmultiplegenomes.RAST.CDS.1019 | -
2 Dehydro 3 deoxy D arabino heptonate 7 phosphate phosphate lyase cyclyzing | 2-Dehydro-3-deoxy-D-arabino-heptonate 7-phosphate → Phosphate + 3-Dehydroquinate | cytosol | 4.2.3.4 | Lelliottia_amnigena_S22_bc22__testmultiplegenomes.RAST.CDS.2765 or Lelliottia_amnigena_S22_bc22__testmultiplegenomes.RAST.CDS.2766 | -
3 Dehydroquinate hydro lyase | 3-Dehydroquinate → H2O + 3-Dehydroshikimate | cytosol | 4.2.1.10 | Lelliottia_amnigena_S22_bc22__testmultiplegenomes.RAST.CDS.2886 | -
Shikimate NADP plus 3 oxidoreductase | NADP+ + Shikimate ⇌ H+ + NADPH + 3-Dehydroshikimate | cytosol | 1.1.1.25, 1.1.1.282 | Lelliottia_amnigena_S22_bc22__testmultiplegenomes.RAST.CDS.2859 | -
Shikimate pyrroloquinoline quinone 3 oxidoreductase | Pyrroloquinoline-quinone + Shikimate ⇌ Reduced pyrroloquinoline-quinone + 3-Dehydroshikimate | cytosol | 1.1.5.8, 1.1.99.25 | Lelliottia_amnigena_S22_bc22__testmultiplegenomes.RAST.CDS.91 or Lelliottia_amnigena_S22_bc22__testmultiplegenomes.RAST.CDS.90 | -
Quinate pyrroloquinoline quinone 3 oxidoreductase | Pyrroloquinoline-quinone + quint → 3-Dehydroquinate + Reduced pyrroloquinoline-quinone | cytosol | 1.1.5.8, 1.1.99.25 | Lelliottia_amnigena_S22_bc22__testmultiplegenomes.RAST.CDS.91 or Lelliottia_amnigena_S22_bc22__testmultiplegenomes.RAST.CDS.90 | -
ATP shikimate 3 phosphotransferase | ATP + Shikimate → H+ + ADP + Shikimate 5-phosphate | cytosol | 2.7.1.71 | Lelliottia_amnigena_S22_bc22__testmultiplegenomes.RAST.CDS.1414 or Lelliottia_amnigena_S22_bc22__testmultiplegenomes.RAST.CDS.2764 | -
Phosphoenolpyruvate 3 phosphoshikimate 5 O 1 carboxyvinyl transferase | Phosphoenolpyruvate + Shikimate 5-phosphate ⇌ Phosphate + 5-O-(1-Carboxyvinyl)-3-phosphoshikimate | cytosol | 2.5.1.19 | (Lelliottia_amnigena_S22_bc22__testmultiplegenomes.RAST.CDS.3626 or Lelliottia_amnigena_S22_bc22__testmultiplegenomes.RAST.CDS.3627) or Lelliottia_amnigena_S22_bc22__testmultiplegenomes.RAST.CDS.841 | -
5 O 1 Carboxyvinyl 3 phosphoshikimate phosphate lyase chorismate forming | 5-O-(1-Carboxyvinyl)-3-phosphoshikimate → Phosphate + Chorismate | cytosol | 4.2.3.5 | Lelliottia_amnigena_S22_bc22__testmultiplegenomes.RAST.CDS.3836 | -
chorismate pyruvate lyase amino accepting anthranilate forming | Ammonium + Chorismate → H2O + H+ + Pyruvate + Anthranilate | cytosol | 4.1.3.27 | Lelliottia_amnigena_S22_bc22__testmultiplegenomes.RAST.CDS.4634 and Lelliottia_amnigena_S22_bc22__testmultiplegenomes.RAST.CDS.4633 | -
N 5 Phospho D ribosylanthranilate pyrophosphate phosphoribosyl transferase | 5-Phospho-alpha-D-ribose 1-diphosphate + Anthranilate → H+ + Diphosphate + N-(5-Phospho-D-ribosyl)anthranilate | cytosol | 2.4.2.18 | Lelliottia_amnigena_S22_bc22__testmultiplegenomes.RAST.CDS.4633 | -
N 5 Phospho beta D ribosylanthranilate ketol isomerase | N-(5-Phospho-D-ribosyl)anthranilate ⇌ 1-(2-Carboxyphenylamino)-1-deoxy-D-ribulose 5-phosphate | cytosol | 5.3.1.24 | Lelliottia_amnigena_S22_bc22__testmultiplegenomes.RAST.CDS.4632 | -
1 2 Carboxyphenylamino 1 deoxy D ribulose 5 phosphate carboxy lyasecyclizing | H+ + 1-(2-Carboxyphenylamino)-1-deoxy-D-ribulose 5-phosphate → H2O + CO2 + C'-(3-Indolyl)-glycerol 3-phosphate | cytosol | 4.1.1.48 | Lelliottia_amnigena_S22_bc22__testmultiplegenomes.RAST.CDS.4632 | -
1S 2R 1 C indol 3 ylglycerol 3 phosphate D glyceraldehyde 3 phosphate lyase | C'-(3-Indolyl)-glycerol 3-phosphate ⇌ Indole + Glyceraldehyde 3-phosphate | cytosol | 4.1.2.8, 4.2.1.20 | Lelliottia_amnigena_S22_bc22__testmultiplegenomes.RAST.CDS.4630 and Lelliottia_amnigena_S22_bc22__testmultiplegenomes.RAST.CDS.4631 | -
L serine hydro lyase adding indole L tryptophan forming | L-Serine + Indole → H2O + L-Tryptophan | cytosol | 4.2.1.122, 4.2.1.20 | Lelliottia_amnigena_S22_bc22__testmultiplegenomes.RAST.CDS.4631 and Lelliottia_amnigena_S22_bc22__testmultiplegenomes.RAST.CDS.4630 | -
Chorismate pyruvate lyase amino accepting | L-Glutamine + Chorismate → H+ + Pyruvate + L-Glutamate + Anthranilate | cytosol | 4.1.3.27 | Lelliottia_amnigena_S22_bc22__testmultiplegenomes.RAST.CDS.4633 and Lelliottia_amnigena_S22_bc22__testmultiplegenomes.RAST.CDS.4634 | -
Chorismate pyruvatemutase | Chorismate → Prephenate | cytosol | 5.4.99.5 | (Lelliottia_amnigena_S22_bc22__testmultiplegenomes.RAST.CDS.3626 or Lelliottia_amnigena_S22_bc22__testmultiplegenomes.RAST.CDS.3629 or Lelliottia_amnigena_S22_bc22__testmultiplegenomes.RAST.CDS.3627) or Lelliottia_amnigena_S22_bc22__testmultiplegenomes.RAST.CDS.3629 | -
prephenate hydro lyase decarboxylating phenylpyruvate forming | H+ + Prephenate → H2O + CO2 + Phenylpyruvate | cytosol | 4.2.1.51, 4.2.1.91 | (Lelliottia_amnigena_S22_bc22__testmultiplegenomes.RAST.CDS.3627 or Lelliottia_amnigena_S22_bc22__testmultiplegenomes.RAST.CDS.3629 or Lelliottia_amnigena_S22_bc22__testmultiplegenomes.RAST.CDS.3626) or Lelliottia_amnigena_S22_bc22__testmultiplegenomes.RAST.CDS.3629 | -
Prephenate NAD plus oxidoreductasedecarboxylating | NAD+ + Prephenate → CO2 + NADH + 3-(4-Hydroxyphenyl)pyruvate | cytosol | 1.3.1.12 | (Lelliottia_amnigena_S22_bc22__testmultiplegenomes.RAST.CDS.3626 or Lelliottia_amnigena_S22_bc22__testmultiplegenomes.RAST.CDS.3627) or Lelliottia_amnigena_S22_bc22__testmultiplegenomes.RAST.CDS.841 | -
Prephenate NADP plus oxidoreductasedecarboxylating | NADP+ + Prephenate → CO2 + NADPH + 3-(4-Hydroxyphenyl)pyruvate | cytosol | 1.3.1.13 | Lelliottia_amnigena_S22_bc22__testmultiplegenomes.RAST.CDS.3627 or Lelliottia_amnigena_S22_bc22__testmultiplegenomes.RAST.CDS.3626 | -